A KEGG organism pathway
Organism: Pseudomonas cremoricolorata (Prokaryotes > Bacteria > other Gammaproteobacteria > Pseudomonas)
Projected from a reference pathway through KEGG orthologs, so not all of it need apply to this organism.
Only part of this genome's gene assignments is listed here.

Genes
- LK03_05290: polyphosphate kinase [K00937; EC 2.7.4.1]
- LK03_02560: polynucleotide phosphorylase/polyadenylase [K00962; EC 2.7.7.8]
- LK03_02520: poly(A) polymerase [K00970; EC 2.7.7.19]
- eno (LK03_11025): enolase [K01689; EC 4.2.1.11]
- rho (LK03_05275): transcription termination factor Rho [K03628]
- LK03_21260: ATP-dependent DNA helicase RecQ [K03654; EC 5.6.2.4]
- LK03_09910: ATP-dependent RNA helicase RhlB [K03732; EC 5.6.2.7]
- dnaK (LK03_02670): molecular chaperone DnaK [K04043]
- groEL (LK03_10215): molecular chaperone GroEL [K04077; EC 5.6.1.7]
- LK03_21195: RNA helicase [K05592; EC 5.6.2.7]
- LK03_20960: ribonuclease E [K08300; EC 3.1.26.12]
- LK03_02930: DEAD/DEAH box helicase [K11927; EC 5.6.2.7]
- LK03_03580: DEAD/DEAH box helicase [K11927; EC 5.6.2.7]
- LK03_03120: exoribonuclease R [K12573; EC 3.1.13.1]

Name of this pathway: RNA degradation - Pseudomonas cremoricolorata
KEGG pathway psw03018
Class: Genetic Information Processing > Folding, sorting and degradation
